L-proline degradation into L-glutamate in Zavarzinia compransoris

Class: Amino-acid degradation. Proteins placed by automatic annotation (unreviewed entries).

Sub-pathway: L-glutamate from L-proline
Step 2 of 2: L-glutamate gamma-semialdehyde dehydrogenase (EC 1.2.1.88); proline dehydrogenase (EC 1.5.5.2). Genes: putA (DKG75_17960, A0A317DY50)
  L-glutamate 5-semialdehyde + NAD(+) + H2O = L-glutamate + NADH + 2 H(+) [RHEA:30235]
  L-proline + a quinone = (S)-1-pyrroline-5-carboxylate + a quinol + H(+) [RHEA:23784]
